Protein processing in endoplasmic reticulum - Pseudomonas chlororaphis PA23
KEGG pathway pch04141
Organism: Pseudomonas chlororaphis PA23 (Prokaryotes > Bacteria > other Gammaproteobacteria > Pseudomonas)
The steps and any description are KEGG's general ones. This genome's genes are matched to them by orthology.
Class: Genetic Information Processing > Folding, sorting and degradation

The endoplasmic reticulum (ER) is a subcellular organelle where proteins are folded with the help of lumenal chaperones. Newly synthesized peptides enter the ER via the sec61 pore and are glycosylated. Correctly folded proteins are packaged into transport vesicles that shuttle them to the Golgi complex. Misfolded proteins are retained within the ER lumen in complex with molecular chaperones. Proteins that are terminally misfolded bind to BiP and are directed toward degradation through the proteasome in a process called ER-associated degradation (ERAD). Accumulation of misfolded proteins in the ER causes ER stress and activates a signaling pathway called the unfolded protein response (UPR). In certain severe situations, however, the protective mechanisms activated by the UPR are not sufficient to restore normal ER function and cells die by apoptosis.

[Genes]
- EY04_08210: heat shock protein 90 [K04079]
- EY04_10530: molecular chaperone Hsp20 [K13993]
- EY04_14815: molecular chaperone Hsp20 [K13993]
